A KEGG organism pathway
Organism: Campylobacter sputorum (Prokaryotes > Bacteria > Campylobacterota > Campylobacter)
The steps and any description are KEGG's general ones. This genome's genes are matched to them by orthology.

Genes:
* CSF_1273: collagenase-like peptidase, U32 family [K08303; EC 3.4.-.-]

The pathway described above: Epithelial cell signaling in Helicobacter pylori infection - Campylobacter sputorum
KEGG pathway cspf05120
Class: Human Diseases > Infectious disease: bacterial
